Glutamate metabolism in Flavobacterium degerlachei DSM 15718
Subsystem of EMBL GEMs Flavobacterium degerlachei DSM 15718, a genome-scale metabolic model of Flavobacterium degerlachei DSM 15718. It holds 6 reactions and 8 genes.
The model file names no subsystems; reactions are grouped by the subsystem or pathway that their identifiers have in BiGG, VMH, KEGG or MetaCyc, so a group may be only a fragment of its pathway.

1. Glutaminase (GLUNpp), EC 6.3.5.5
   L-Glutamine + H2O → L-Glutamate + Ammonium  (periplasm)
   Genes: WP_091428384.1

2. Glutamine synthetase (GLNS), EC 6.3.1.2
   ATP + L-Glutamate + Ammonium → ADP + L-Glutamine + H+ + Phosphate  (cytosol)
   Genes: WP_091435282.1

3. Glutaminase (GLUN), EC 6.3.5.5
   L-Glutamine + H2O → L-Glutamate + Ammonium  (cytosol)
   Genes: WP_091435179.1

4. Glutamate dehydrogenase  NAD (GLUDxi), EC 1.4.1.4
   L-Glutamate + H2O + NAD+ → 2-Oxoglutarate + H+ + NADH + Ammonium  (cytosol)
   Genes: WP_091429001.1 or WP_091434153.1

5. Glutamate dehydrogenase (NADP) (GLUDy), EC 1.4.1.4
   L-Glutamate + H2O + NADP+ ⇌ 2-Oxoglutarate + H+ + NADPH + Ammonium  (cytosol)
   Genes: WP_091429001.1 or WP_091430338.1 or WP_091434153.1

6. Glutamate synthase (NADPH) (GLUSy), EC 1.4.1.13
   2-Oxoglutarate + L-Glutamine + H+ + NADPH → 2 L-Glutamate + NADP+  (cytosol)
   Genes: WP_091434027.1 and WP_091434029.1

Genes: WP_091435282.1, WP_091429001.1, WP_091434153.1, WP_091430338.1, WP_091435179.1, WP_091428384.1, WP_091434027.1, WP_091434029.1